MapMan bin: Multi-process regulation > circadian clock system > evening oscillator protein (TOC1)
Species: Oropetium thomaeum
Database: MapMan bin assignment (PLAZA 5.0)
Identifier: 27.1.3
Parent bin: Multi-process regulation > circadian clock system

Genes assigned to this bin (1):
- Ot_Chr1_g02777
